# Nucleotide metabolism > purines > catabolism > ureidoglycine aminohydrolase

Organism: Durio zibethinus
Source: MapMan bin assignment (PLAZA 5.0)

Genes assigned to this bin (1):
- Duzib084G0008

Identifier: 6.1.5.9
Parent bin: Nucleotide metabolism > purines > catabolism
